L-leucine biosynthesis in Intrasporangium calvum DSM 43043

Class: Amino-acid biosynthesis. Proteins placed by automatic annotation (unreviewed entries).

Sub-pathway: L-leucine from 3-methyl-2-oxobutanoate
Step 1 of 4: 2-isopropylmalate synthase (EC 2.3.3.13). Genes: leuA (Intca_2131, E6SDI9)
  3-methyl-2-oxobutanoate + acetyl-CoA + H2O = (2S)-2-isopropylmalate + CoA + H(+) [RHEA:21524]
Step 2 of 4: 3-isopropylmalate dehydratase (EC 4.2.1.33). Genes: leuD (Intca_2330, E6SFR0), leuC (Intca_2331, E6SFR1)
  (2R,3S)-3-isopropylmalate = (2S)-2-isopropylmalate [RHEA:32287]
Step 3 of 4: 3-isopropylmalate dehydrogenase (EC 1.1.1.85). Genes: leuB (Intca_2356, E6SFT4)
  (2R,3S)-3-isopropylmalate + NAD(+) = 4-methyl-2-oxopentanoate + CO2 + NADH [RHEA:32271]
Step 4 of 4: branched-chain-amino-acid transaminase (EC 2.6.1.42). Genes: Intca_2355 (E6SFT3)
  L-leucine + 2-oxoglutarate = 4-methyl-2-oxopentanoate + L-glutamate [RHEA:18321]
  L-isoleucine + 2-oxoglutarate = (S)-3-methyl-2-oxopentanoate + L-glutamate [RHEA:24801]
  L-valine + 2-oxoglutarate = 3-methyl-2-oxobutanoate + L-glutamate [RHEA:24813]
